Organism: Danio rerio

Ligands in cell-cell communication lists:
ptgdsb.1: listed by ConnectomeDB2025; inferred from the human pair; PMID 11287427

Receptor: lmbr1l
Protein name: Limb region 1 homolog-like protein